Siroheme biosynthesis in Leeuwenhoekiella aestuarii

Class: Porphyrin-containing compound metabolism. Proteins placed by automatic annotation (unreviewed entries).

Sub-pathway: sirohydrochlorin from precorrin-2
Step 1 of 1: precorrin-2 dehydrogenase (EC 1.3.1.76). Genes: DSM04_101683 (A0A4Q0NZS6)
  precorrin-2 + NAD(+) = sirohydrochlorin + NADH + 2 H(+) [RHEA:15613]
